One subsystem of phaeogem Halopteris paniculata, a genome-scale metabolic model of Halopteris paniculata: 21 reactions and 110 genes.

1. ALANINE--TRNA-LIGASE-RXN
   a tRNAAla + L-alanine + ATP => an L-alanyl-[tRNAAla] + diphosphate + AMP  (cytosol)
   Genes: (H_paniculata_contig1262_1641_1) or (H_paniculata_contig14178_2536_1) or (H_paniculata_contig6732_14635_1) or (H_paniculata_contig5155_12478_1) or (H_paniculata_contig32053_8629_1) or (H_paniculata_contig10012_22_1) or (H_paniculata_contig13906_2394_1) or (H_paniculata_contig3254_8751_1) or (H_paniculata_contig32053_8630_1 and H_paniculata_contig32053_8629_1 and H_paniculata_contig13730_2296_1) or (H_paniculata_contig32053_8630_1) or (H_paniculata_contig13730_2296_1)

2. ARGININE--TRNA-LIGASE-RXN
   a tRNAArg + L-arginine + ATP => an L-arginyl-[tRNAArg] + diphosphate + AMP  (cytosol)
   Genes: (H_paniculata_contig22291_5928_1) or (H_paniculata_contig124_1509_1) or (H_paniculata_contig506_12329_1)

3. ASPARAGINE--TRNA-LIGASE-RXN
   tRNAAsn + L-asparagine + ATP => an L-asparaginyl-[tRNAAsn] + diphosphate + AMP  (cytosol)
   Genes: (H_paniculata_contig9359_17134_1) or (H_paniculata_contig6732_14635_1)

4. ASPARTATE--TRNA-LIGASE-RXN
   tRNAasp + L-aspartate + ATP => an L-aspartyl-[tRNAasp] + diphosphate + AMP  (cytosol)
   Genes: (H_paniculata_contig3490_9301_1) or (H_paniculata_contig92_17003_1) or (H_paniculata_contig79856_16004_1 and H_paniculata_contig23991_6490_1 and H_paniculata_contig5452_12909_1) or (H_paniculata_contig802_16042_1) or (H_paniculata_contig8670_16613_1) or (H_paniculata_contig18264_4456_1 and H_paniculata_contig3490_9301_1) or (H_paniculata_contig18264_4456_1) or (H_paniculata_contig50_12228_1) or (H_paniculata_contig7936_15965_1) or (H_paniculata_contig22756_6062_1)

5. CYSTEINE--TRNA-LIGASE-RXN
   a tRNACys + L-cysteine + ATP => an L-cysteinyl-[tRNACys] + diphosphate + AMP  (cytosol)
   Genes: (H_paniculata_contig37160_9801_1) or (H_paniculata_contig8041_16058_1) or (H_paniculata_contig8284_16305_1) or (H_paniculata_contig375_9869_1) or (H_paniculata_contig2479_6728_1) or (H_paniculata_contig37160_9801_1 and H_paniculata_contig4010_10402_1) or (H_paniculata_contig713_15105_1) or (H_paniculata_contig22910_6128_1) or (H_paniculata_contig23353_6297_1 and H_paniculata_contig7169_15145_1) or (H_paniculata_contig3861_10096_1) or (H_paniculata_contig4010_10402_1)

6. Glutamate--tRNA ligase
   a tRNAglu + L-glutamate + ATP => an L-glutamyl-[tRNAGlu] + diphosphate + AMP  (cytosol)
   Genes: (H_paniculata_contig1819_4420_1) or (H_paniculata_contig2270_6045_1) or (H_paniculata_contig4838_11948_1) or (H_paniculata_contig6336_14129_1) or (H_paniculata_contig37160_9801_1 and H_paniculata_contig4010_10402_1) or (H_paniculata_contig8797_16706_1) or (H_paniculata_contig13390_2119_1) or (H_paniculata_contig42175_10806_1) or (H_paniculata_contig42175_10806_1 and H_paniculata_contig13390_2119_1) or (H_paniculata_contig37160_9801_1) or (H_paniculata_contig4010_10402_1)

7. GlnRS
   ATP + a tRNAGln + L-glutamine => an L-glutaminyl-[tRNAGln] + diphosphate + AMP  (cytosol)
   Genes: (H_paniculata_contig6405_14219_1) or (H_paniculata_contig37160_9801_1) or (H_paniculata_contig6336_14129_1) or (H_paniculata_contig3128_8451_1) or (H_paniculata_contig16135_3539_1) or (H_paniculata_contig1819_4420_1) or (H_paniculata_contig1873_4644_1) or (H_paniculata_contig37160_9801_1 and H_paniculata_contig4010_10402_1) or (H_paniculata_contig6405_14219_1 and H_paniculata_contig16135_3539_1) or (H_paniculata_contig21103_5516_1 and H_paniculata_contig3128_8451_1 and H_paniculata_contig36985_9759_1) or (H_paniculata_contig36985_9759_1) or (H_paniculata_contig4010_10402_1) or (H_paniculata_contig21103_5516_1)

8. GLYCINE--TRNA-LIGASE-RXN
   a tRNAGly + glycine + ATP => a glycyl-[tRNAGly] + diphosphate + AMP  (cytosol)
   Genes: (H_paniculata_contig426_10886_1) or (H_paniculata_contig426_10885_1) or (H_paniculata_contig45739_11461_1)

9. HISTIDINE--TRNA-LIGASE-RXN
   a tRNAHis + L-histidine + ATP => an L-histidyl-[tRNAHis] + diphosphate + AMP  (cytosol)
   Genes: (H_paniculata_contig17184_4004_1) or (H_paniculata_contig21587_5694_1) or (H_paniculata_contig21587_5694_1 and H_paniculata_contig5672_13209_1 and H_paniculata_contig17184_4004_1) or (H_paniculata_contig21587_5694_1 and H_paniculata_contig5672_13209_1)

10. ISOLEUCINE--TRNA-LIGASE-RXN
   a tRNAIle + L-isoleucine + ATP => an L-isoleucyl-[tRNAIle] + diphosphate + AMP  (cytosol)
   Genes: (H_paniculata_contig271_7416_1) or (H_paniculata_contig6863_14780_1) or (H_paniculata_contig10837_535_1) or (H_paniculata_contig5492_12952_1) or (H_paniculata_contig25964_7080_1) or (H_paniculata_contig31668_8537_1) or (H_paniculata_contig20043_5153_1) or (H_paniculata_contig10837_535_1 and H_paniculata_contig25964_7080_1) or (H_paniculata_contig242_6553_1) or (H_paniculata_contig242_6552_1) or (H_paniculata_contig2906_7923_1) or (H_paniculata_contig18711_4634_1)

11. L-leucine:tRNALeu ligase (AMP-forming)
   a tRNALeu + L-leucine + ATP => an L-leucyl-[tRNALeu] + diphosphate + AMP  (cytosol)
   Genes: (H_paniculata_contig3128_8451_1) or (H_paniculata_contig15821_3382_1) or (H_paniculata_contig36985_9759_1) or (H_paniculata_contig15821_3382_1 and H_paniculata_contig31124_8417_1) or (H_paniculata_contig17033_3938_1) or (H_paniculata_contig30653_8305_1) or (H_paniculata_contig21103_5516_1 and H_paniculata_contig3128_8451_1 and H_paniculata_contig36985_9759_1) or (H_paniculata_contig17033_3938_1 and H_paniculata_contig15821_3382_1 and H_paniculata_contig30653_8305_1 and H_paniculata_contig31124_8417_1) or (H_paniculata_contig17033_3938_1 and H_paniculata_contig15821_3382_1 and H_paniculata_contig31124_8417_1) or (H_paniculata_contig31124_8417_1)

12. L-lysine-transfer RNA ligase
   L-lysine + a tRNALys + ATP => an L-lysyl-[tRNALys] + diphosphate + AMP  (cytosol)
   Genes: (H_paniculata_contig5660_13194_1) or (H_paniculata_contig375_9869_1) or (H_paniculata_contig22910_6128_1) or (H_paniculata_contig10372_248_1) or (H_paniculata_contig8284_16305_1)

13. L-methionine:tRNAMet ligase (AMP-forming)
   elongator tRNAMet + ATP + L-methionine => an L-methionyl-[elongator tRNAMet] + diphosphate + AMP  (cytosol)
   Genes: (H_paniculata_contig22045_5832_1) or (H_paniculata_contig1251_1577_1) or (H_paniculata_contig7563_15548_1) or (H_paniculata_contig70_14951_1) or (H_paniculata_contig6007_13679_1) or (H_paniculata_contig24584_6669_1) or (H_paniculata_contig3788_9940_1) or (H_paniculata_contig1128_818_1) or (H_paniculata_contig2686_7347_1)

14. L-phenylalanine:tRNAPhe ligase (AMP-forming)
   a tRNAPhe + L-phenylalanine + ATP => an L-phenylalanyl-[tRNAPhe] + diphosphate + AMP  (cytosol)
   Genes: (H_paniculata_contig24070_6515_1) or (H_paniculata_contig913_16953_1) or (H_paniculata_contig31379_8472_1) or (H_paniculata_contig24070_6515_1 and H_paniculata_contig31379_8472_1) or (H_paniculata_contig60978_13796_1) or (H_paniculata_contig11725_1105_1)

15. L-proline:tRNAPro ligase (AMP-forming)
   a tRNAPro + L-proline + ATP => an L-prolyl-[tRNAPro] + diphosphate + AMP  (cytosol)
   Genes: (H_paniculata_contig6007_13679_1) or (H_paniculata_contig4162_10694_1) or (H_paniculata_contig8797_16706_1) or (H_paniculata_contig6336_14129_1) or (H_paniculata_contig3788_9940_1) or (H_paniculata_contig4838_11948_1) or (H_paniculata_contig2270_6045_1) or (H_paniculata_contig13390_2119_1) or (H_paniculata_contig42175_10806_1) or (H_paniculata_contig42175_10806_1 and H_paniculata_contig13390_2119_1)

16. RXN-16165
   initiator tRNAMet + L-methionine + ATP => an L-methionyl-[initiator tRNAMet] + diphosphate + AMP  (cytosol)
   Genes: (H_paniculata_contig22045_5832_1) or (H_paniculata_contig1251_1577_1) or (H_paniculata_contig7563_15548_1) or (H_paniculata_contig70_14951_1) or (H_paniculata_contig6007_13679_1) or (H_paniculata_contig24584_6669_1) or (H_paniculata_contig3788_9940_1) or (H_paniculata_contig1128_818_1) or (H_paniculata_contig2686_7347_1)

17. L-serine:tRNASer ligase (AMP-forming)
   a tRNAser + L-serine + ATP => an L-seryl-[tRNAser] + diphosphate + AMP  (cytosol)
   Genes: (H_paniculata_contig6336_14129_1) or (H_paniculata_contig19655_5001_1) or (H_paniculata_contig1596_3457_1) or (H_paniculata_contig8284_16305_1) or (H_paniculata_contig8041_16058_1) or (H_paniculata_contig375_9869_1) or (H_paniculata_contig54_12831_1) or (H_paniculata_contig22910_6128_1)

18. L-threonine:tRNAThr ligase (AMP-forming)
   a tRNAThr + L-threonine + ATP => diphosphate + an L-threonyl-[tRNAThr] + AMP  (cytosol)
   Genes: (H_paniculata_contig6925_14861_1) or (H_paniculata_contig17178_4001_1) or (H_paniculata_contig375_9869_1) or (H_paniculata_contig7468_15450_1) or (H_paniculata_contig8284_16305_1) or (H_paniculata_contig6958_14896_1) or (H_paniculata_contig8041_16058_1) or (H_paniculata_contig12793_1753_1 and H_paniculata_contig1669_3777_1) or (H_paniculata_contig37241_9817_1 and H_paniculata_contig24937_6780_1) or (H_paniculata_contig12793_1753_1) or (H_paniculata_contig24937_6780_1) or (H_paniculata_contig37241_9817_1) or (H_paniculata_contig22910_6128_1) or (H_paniculata_contig1413_2520_1)

19. L-tryptophan-tRNATrp ligase (AMP-forming)
   L-tryptophan + a tRNATrp + ATP => AMP + diphosphate + an L-tryptophanyl-[tRNATrp]  (cytosol)
   Genes: (H_paniculata_contig3295_8834_1) or (H_paniculata_contig25364_6905_1) or (H_paniculata_contig1339_2117_1) or (H_paniculata_contig8871_16762_1) or (H_paniculata_contig25364_6905_1 and H_paniculata_contig8871_16762_1)

20. L-tyrosine:tRNATyr ligase (AMP-forming)
   a tRNATyr + L-tyrosine + ATP => an L-tyrosyl-[tRNATyr] + diphosphate + AMP  (cytosol)
   Genes: (H_paniculata_contig375_9869_1) or (H_paniculata_contig5096_12383_1) or (H_paniculata_contig8284_16305_1) or (H_paniculata_contig1666_3761_1) or (H_paniculata_contig11086_706_1) or (H_paniculata_contig1128_818_1) or (H_paniculata_contig8041_16058_1) or (H_paniculata_contig24584_6669_1) or (H_paniculata_contig22910_6128_1)

21. L-valine:tRNAVal ligase (AMP-forming)
   a tRNAVal + L-valine + ATP => an L-valyl-[tRNAVal] + diphosphate + AMP  (cytosol)
   Genes: (H_paniculata_contig1262_1641_1) or (H_paniculata_contig375_9869_1) or (H_paniculata_contig3396_9067_1) or (H_paniculata_contig8284_16305_1) or (H_paniculata_contig8041_16058_1) or (H_paniculata_contig4007_10392_1) or (H_paniculata_contig4744_11786_1) or (H_paniculata_contig21103_5516_1) or (H_paniculata_contig21103_5516_1 and H_paniculata_contig3128_8451_1 and H_paniculata_contig36985_9759_1) or (H_paniculata_contig3128_8451_1) or (H_paniculata_contig1666_3761_1) or (H_paniculata_contig36985_9759_1) or (H_paniculata_contig2394_6476_1) or (H_paniculata_contig22910_6128_1)

Genes: H_paniculata_contig1262_1641_1, H_paniculata_contig14178_2536_1, H_paniculata_contig6732_14635_1, H_paniculata_contig5155_12478_1, H_paniculata_contig32053_8629_1, H_paniculata_contig10012_22_1, H_paniculata_contig13906_2394_1, H_paniculata_contig3254_8751_1, H_paniculata_contig32053_8630_1, H_paniculata_contig13730_2296_1, H_paniculata_contig22291_5928_1, H_paniculata_contig124_1509_1, H_paniculata_contig506_12329_1, H_paniculata_contig9359_17134_1, H_paniculata_contig3490_9301_1, H_paniculata_contig92_17003_1, H_paniculata_contig79856_16004_1, H_paniculata_contig23991_6490_1, H_paniculata_contig5452_12909_1, H_paniculata_contig802_16042_1, H_paniculata_contig8670_16613_1, H_paniculata_contig18264_4456_1, H_paniculata_contig50_12228_1, H_paniculata_contig7936_15965_1, H_paniculata_contig22756_6062_1, H_paniculata_contig37160_9801_1, H_paniculata_contig8041_16058_1, H_paniculata_contig8284_16305_1, H_paniculata_contig375_9869_1, H_paniculata_contig2479_6728_1, H_paniculata_contig4010_10402_1, H_paniculata_contig713_15105_1, H_paniculata_contig22910_6128_1, H_paniculata_contig23353_6297_1, H_paniculata_contig7169_15145_1, H_paniculata_contig3861_10096_1, H_paniculata_contig1819_4420_1, H_paniculata_contig2270_6045_1, H_paniculata_contig4838_11948_1, H_paniculata_contig6336_14129_1, H_paniculata_contig8797_16706_1, H_paniculata_contig13390_2119_1, H_paniculata_contig42175_10806_1, H_paniculata_contig6405_14219_1, H_paniculata_contig3128_8451_1, H_paniculata_contig16135_3539_1, H_paniculata_contig1873_4644_1, H_paniculata_contig21103_5516_1, H_paniculata_contig36985_9759_1, H_paniculata_contig426_10886_1, H_paniculata_contig426_10885_1, H_paniculata_contig45739_11461_1, H_paniculata_contig17184_4004_1, H_paniculata_contig21587_5694_1, H_paniculata_contig5672_13209_1, H_paniculata_contig271_7416_1, H_paniculata_contig6863_14780_1, H_paniculata_contig10837_535_1, H_paniculata_contig5492_12952_1, H_paniculata_contig25964_7080_1, H_paniculata_contig31668_8537_1, H_paniculata_contig20043_5153_1, H_paniculata_contig242_6553_1, H_paniculata_contig242_6552_1, H_paniculata_contig2906_7923_1, H_paniculata_contig18711_4634_1, H_paniculata_contig15821_3382_1, H_paniculata_contig31124_8417_1, H_paniculata_contig17033_3938_1, H_paniculata_contig30653_8305_1, H_paniculata_contig5660_13194_1, H_paniculata_contig10372_248_1, H_paniculata_contig22045_5832_1, H_paniculata_contig1251_1577_1, H_paniculata_contig7563_15548_1, H_paniculata_contig70_14951_1, H_paniculata_contig6007_13679_1, H_paniculata_contig24584_6669_1, H_paniculata_contig3788_9940_1, H_paniculata_contig1128_818_1, H_paniculata_contig2686_7347_1, H_paniculata_contig24070_6515_1, H_paniculata_contig913_16953_1, H_paniculata_contig31379_8472_1, H_paniculata_contig60978_13796_1, H_paniculata_contig11725_1105_1, H_paniculata_contig4162_10694_1, H_paniculata_contig19655_5001_1, H_paniculata_contig1596_3457_1, H_paniculata_contig54_12831_1, H_paniculata_contig6925_14861_1, H_paniculata_contig17178_4001_1, H_paniculata_contig7468_15450_1, H_paniculata_contig6958_14896_1, H_paniculata_contig12793_1753_1, H_paniculata_contig1669_3777_1, H_paniculata_contig37241_9817_1, H_paniculata_contig24937_6780_1, H_paniculata_contig1413_2520_1, H_paniculata_contig3295_8834_1, H_paniculata_contig25364_6905_1, H_paniculata_contig1339_2117_1, H_paniculata_contig8871_16762_1, H_paniculata_contig5096_12383_1, H_paniculata_contig1666_3761_1, H_paniculata_contig11086_706_1, H_paniculata_contig3396_9067_1, H_paniculata_contig4007_10392_1, H_paniculata_contig4744_11786_1, H_paniculata_contig2394_6476_1

Subsystem: tRNA charging